# Solute transport > carrier-mediated transport > APC superfamily > AAAP family

Organism: Anthoceros agrestis
Source: MapMan bin assignment (PLAZA 5.0)

Solute transport > carrier-mediated transport > APC superfamily > AAAP family > amino acid transporter (AAP) (1):
AagrBONN_evm.TU.Sc2ySwM_228.103

Solute transport > carrier-mediated transport > APC superfamily > AAAP family > amino acid transporter (LHT) (3):
AagrBONN_evm.TU.Sc2ySwM_369.571 AagrBONN_evm.TU.Sc2ySwM_369.569 AagrBONN_evm.TU.Sc2ySwM_228.2025

Solute transport > carrier-mediated transport > APC superfamily > AAAP family > proline transporter (ProT) (1):
AagrBONN_evm.TU.Sc2ySwM_228.2379

Solute transport > carrier-mediated transport > APC superfamily > AAAP family > amino acid transporter (ANT) (2):
AagrBONN_evm.TU.Sc2ySwM_228.1264, AagrBONN_evm.TU.Sc2ySwM_228.149

Solute transport > carrier-mediated transport > APC superfamily > AAAP family > auxin transporter (AUX/LAX) (7):
AagrBONN_evm.TU.Sc2ySwM_228.2024 AagrBONN_evm.TU.Sc2ySwM_228.2026 AagrBONN_evm.TU.Sc2ySwM_228.655 AagrBONN_evm.TU.Sc2ySwM_344.3837 AagrBONN_evm.TU.Sc2ySwM_344.3838 AagrBONN_evm.TU.Sc2ySwM_344.3841 AagrBONN_evm.TU.Sc2ySwM_362.2379

Solute transport > carrier-mediated transport > APC superfamily > AAAP family > gamma-aminobutyric acid transporter (GAT) (2):
AagrBONN_evm.TU.Sc2ySwM_117.1778, AagrBONN_evm.TU.Sc2ySwM_228.1689

Solute transport > carrier-mediated transport > APC superfamily > AAAP family > solute transporter (AAAP) (5):
AagrBONN_evm.TU.Sc2ySwM_117.2235, AagrBONN_evm.TU.Sc2ySwM_228.3162, AagrBONN_evm.TU.Sc2ySwM_228.3159, AagrBONN_evm.TU.Sc2ySwM_228.2419, AagrBONN_evm.TU.Sc2ySwM_344.3991

Identifier: 24.2.3.4
Parent bin: Solute transport > carrier-mediated transport > APC superfamily
Child terms with annotated genes: Solute transport > carrier-mediated transport > APC superfamily > AAAP family > amino acid transporter (AAP) (1); Solute transport > carrier-mediated transport > APC superfamily > AAAP family > amino acid transporter (LHT) (3); Solute transport > carrier-mediated transport > APC superfamily > AAAP family > proline transporter (ProT) (1); Solute transport > carrier-mediated transport > APC superfamily > AAAP family > amino acid transporter (ANT) (2); Solute transport > carrier-mediated transport > APC superfamily > AAAP family > auxin transporter (AUX/LAX) (7); Solute transport > carrier-mediated transport > APC superfamily > AAAP family > gamma-aminobutyric acid transporter (GAT) (2); Solute transport > carrier-mediated transport > APC superfamily > AAAP family > solute transporter (AAAP) (5)
